UDP-N-acetyl-alpha-D-glucosamine biosynthesis in Phanerochaete carnosa HHB-10118-sp

Class: Nucleotide-sugar biosynthesis. Proteins placed by automatic annotation (unreviewed entries).

Sub-pathway: N-acetyl-alpha-D-glucosamine 1-phosphate from alpha-D-glucosamine 6-phosphate (route I)
Step 1 of 2: glucosamine-phosphate N-acetyltransferase (EC 2.3.1.4). Genes: PHACADRAFT_259489 (K5UTI6)
  D-glucosamine 6-phosphate + acetyl-CoA = N-acetyl-D-glucosamine 6-phosphate + CoA + H(+) [RHEA:10292]
Step 2 of 2: phosphoacetylglucosamine mutase (EC 5.4.2.3). Genes: PHACADRAFT_111226 (K5VDN9)
  N-acetyl-alpha-D-glucosamine 1-phosphate = N-acetyl-D-glucosamine 6-phosphate [RHEA:23804]

Sub-pathway: alpha-D-glucosamine 6-phosphate from D-fructose 6-phosphate
Step 1 of 1: glutamine--fructose-6-phosphate transaminase (isomerizing) (EC 2.6.1.16). Genes: PHACADRAFT_182589 (K5WGJ3), PHACADRAFT_251999 (K5X5A3)
  D-fructose 6-phosphate + L-glutamine = D-glucosamine 6-phosphate + L-glutamate [RHEA:13237]
